# Polycomb repressive complex - Odobenus rosmarus divergens (Pacific walrus)
KEGG pathway oro03083
Organism: Odobenus rosmarus divergens (Pacific walrus) (Eukaryotes > Animals > Mammals > Carnivora)
Projected from a reference pathway through KEGG orthologs, so not all of it need apply to this organism.
Class: Genetic Information Processing > Chromosome

Genes:
  101374307: S-phase kinase-associated protein 1 [K03094]
  SKP1 (101386391): S-phase kinase-associated protein 1 [K03094]
  CSNK2B (101371857): casein kinase II subunit beta isoform X1 [K03115]
  MAX (101385122): protein max isoform X1 [K04453]
  EP300 (101362815): histone acetyltransferase p300 [K04498; EC 2.3.1.48]
  CREBBP (101386879): CREB-binding protein isoform X1 [K04498; EC 2.3.1.48]
  TFDP1 (101369073): transcription factor Dp-1 [K04683]
  HDAC2 (101365273): histone deacetylase 2 isoform X1 [K06067; EC 3.5.1.98]
  HDAC1 (101384069): histone deacetylase 1 isoform X1 [K06067; EC 3.5.1.98]
  UBE2D1 (101367319): ubiquitin-conjugating enzyme E2 D1 isoform X2 [K06689; EC 2.3.2.23]
  UBE2D3 (101372286): ubiquitin-conjugating enzyme E2 D3 isoform X1 [K06689; EC 2.3.2.23]
  UBE2D2 (101383851): ubiquitin-conjugating enzyme E2 D2 [K06689; EC 2.3.2.23]
  BAP1 (101368565): ubiquitin carboxyl-terminal hydrolase BAP1 isoform X1 [K08588; EC 3.4.19.12]
  YY2 (101364435): transcription factor YY2 [K09201]
  YY1 (101367419): transcriptional repressor protein YY1 [K09201]
  E2F6 (101372681): transcription factor E2F6 isoform X1 [K09390]
  FOXK2 (101363920): forkhead box protein K2 [K09404]
  FOXK1 (101373028): forkhead box protein K1 [K09404]
  OGT (101369290): UDP-N-acetylglucosamine--peptide N-acetylglucosaminyltransferase 110 kDa subunit isoform X1 [K09667; EC 2.4.1.255]
  KDM2B (101368497): lysine-specific demethylase 2B isoform X1 [K10276; EC 1.14.11.27]
  KDM2A (101385046): lysine-specific demethylase 2A isoform X1 [K10276; EC 1.14.11.27]
  RING1 (101374809): E3 ubiquitin-protein ligase RING1 [K10695; EC 2.3.2.27]
  RNF2 (101378576): E3 ubiquitin-protein ligase RING2 isoform X1 [K10695; EC 2.3.2.27]
  101371079: histone-binding protein RBBP4-like [K10752]
  EZH2 (101369941): histone-lysine N-methyltransferase EZH2 isoform X1 [K11430; EC 2.1.1.356]
  CBX4 (101386798): E3 SUMO-protein ligase CBX4 [K11452; EC 2.3.2.-]
  CBX6 (101373750): chromobox protein 6 [K11453]
  CBX7 (101370489): chromobox protein 7 [K11454]
  CBX8 (101362153): chromobox protein 8 [K11455]
  PHC1 (101377434): polyhomeotic-like protein 1 [K11456]
  PHC2 (101366028): polyhomeotic-like protein 2 [K11457]
  PHC3 (101363667): polyhomeotic-like protein 3 [K11458]
  BMI1 (101365961): polycomb group RING finger protein 4 [K11459]
  PCGF2 (101372832): polycomb group RING finger protein 2 [K11460]
  SCMH1 (101371119): polycomb protein SCMH1 [K11461]
  EED (101369204): polycomb protein EED [K11462]
  SUZ12 (101377304): polycomb protein SUZ12 [K11463]
  SCML1 (101373792): sex comb on midleg-like protein 1 [K11464]
  SCML2 (101380787): sex comb on midleg-like protein 2 [K11465]
  PHF1 (101378864): PHD finger protein 1 isoform X1 [K11467]
  YAF2 (101384030): YY1-associated factor 2 [K11468]
  RYBP (101375954): RING1 and YY1-binding protein [K11469]
  PCGF6 (101362533): polycomb group RING finger protein 6 [K11470]
  ASXL2 (101366067): additional sex combs-like protein [K11471]
  ASXL3 (101368839): additional sex combs-like protein [K11471]
  ASXL1 (101385143): additional sex combs-like protein [K11471]
  JARID2 (101380216): protein Jumonji [K11478]
  AURKB (101380296): aurora kinase B isoform X2 [K11479; EC 2.7.11.1]
  MTF2 (101374501): metal-response element-binding transcription factor 2 isoform X1 [K11485]
  PHF19 (101364238): PHD finger protein 19 isoform X1 [K11486]
  PCGF1 (101381256): polycomb group RING finger protein 1 [K11487]
  PCGF3 (101386756): polycomb group RING finger protein 3 [K11488]
  PCGF5 (101385324): polycomb group RING finger protein 5 [K11489]
  CBX3 (101363780): chromobox protein homolog 3 [K11586]
  RBBP7 (101375327): histone-binding protein RBBP7 [K11659]
  DCAF7 (101376059): DDB1- and CUL4-associated factor 7 [K11805]
  USP7 (101379726): ubiquitin carboxyl-terminal hydrolase 7 isoform X2 [K11838; EC 3.4.19.12]
  USP16 (101374554): ubiquitin carboxyl-terminal hydrolase 16 isoform X1 [K11844; EC 3.4.19.12]
  USP45 (101386512): ubiquitin carboxyl-terminal hydrolase 45 [K11844; EC 3.4.19.12]
  TEX10 (101381893): testis-expressed sequence 10 protein [K14827]
  WDR5 (101364832): COMPASS component SWD3 [K14963]
  WDR5B (101384276): COMPASS component SWD3 [K14963]
  HCFC1 (101381881): host cell factor 1 [K14966]
  EZH1 (101379551): histone-lysine N-methyltransferase EZH1 isoform X1 [K17451; EC 2.1.1.356]
  AEBP2 (101376249): zinc finger protein AEBP2 isoform X1 [K17452]
  101371175: autism susceptibility gene 2 protein [K23214]
  AUTS2 (101379151): autism susceptibility gene 2 protein [K23214]
  MBD5 (101368341): methyl-CpG-binding domain protein 5 [K23219]
  MGA (101363621): MAX gene-associated protein [K23399]
  BCORL1 (101382031): BCL-6 corepressor-like protein 1 isoform X2 [K26199]
  FBRS (101372757): fibrosin-1 [K26253]
  FBRSL1 (101362907): fibrosin-1-like protein [K26254]
  EPOP (101362103): elongin BC and Polycomb repressive complex 2-associated protein [K26259]
  LCOR (101366230): ligand-dependent corepressor [K26260]
  SFMBT2 (101381927): scm-like with four MBT domains protein [K26269]
  SFMBT1 (101386323): scm-like with four MBT domains protein [K26269]
  MBD6 (101381371): methyl-CpG-binding domain protein 6 [K26585]
